Pantothenate and CoA biosynthesis - Collimonas arenae
KEGG pathway care00770
Organism: Collimonas arenae (Prokaryotes > Bacteria > Betaproteobacteria > Collimonas)
The steps and any description are KEGG's general ones. This genome's genes are matched to them by orthology.
Class: Metabolism > Metabolism of cofactors and vitamins

[Pantothenate biosynthesis, valine/L-aspartate => pantothenate (module M00119, complete in this genome)]
1. L-Valine <=> 3-Methyl-2-oxobutanoic acid. L-Valine + 2-Oxoglutarate <=> 3-Methyl-2-oxobutanoic acid + L-Glutamate (R01214, EC 2.6.1.42). Catalysed by branched-chain amino acid aminotransferase: LT85_4334.
2. 3-Methyl-2-oxobutanoic acid => 2-Dehydropantoate. 5,10-Methylenetetrahydrofolate + 3-Methyl-2-oxobutanoic acid + H2O <=> Tetrahydrofolate + 2-Dehydropantoate (R01226, EC 2.1.2.11). Catalysed by 3-methyl-2-oxobutanoate hydroxymethyltransferase: LT85_4383.
3. 2-Dehydropantoate <=> (R)-Pantoate. (R)-Pantoate + NADP+ <=> 2-Dehydropantoate + NADPH + H+ (R02472, EC 1.1.1.169). Catalysed by 2-dehydropantoate 2-reductase: LT85_2628, LT85_3751.
4. New starting compound: L-Aspartate => beta-Alanine. L-Aspartate <=> beta-Alanine + CO2 (R00489, EC 4.1.1.11). Catalysed by aspartate 1-decarboxylase: LT85_4150.
5. (R)-Pantoate + beta-Alanine => Pantothenate. ATP + (R)-Pantoate + beta-Alanine <=> AMP + Diphosphate + Pantothenate (R02473, EC 6.3.2.1). Catalysed by pantoate--beta-alanine ligase: LT85_4001.

[Coenzyme A biosynthesis, pantothenate => CoA (module M00120, complete in this genome)]
1. Pantothenate => D-4'-Phosphopantothenate. ATP + Pantothenate <=> ADP + D-4'-Phosphopantothenate (R03018, EC 2.7.1.33). Catalysed by type III pantothenate kinase: LT85_4789.
2. D-4'-Phosphopantothenate => (R)-4'-Phosphopantothenoyl-L-cysteine. CTP + D-4'-Phosphopantothenate + L-Cysteine <=> CMP + Diphosphate + (R)-4'-Phosphopantothenoyl-L-cysteine (R04231, EC 6.3.2.5). Catalysed by phosphopantothenoylcysteine decarboxylase / phosphopantothenate---cysteine ligase: LT85_1235.
3. (R)-4'-Phosphopantothenoyl-L-cysteine => Pantetheine 4'-phosphate. (R)-4'-Phosphopantothenoyl-L-cysteine <=> Pantetheine 4'-phosphate + CO2 (R03269, EC 4.1.1.36). Catalysed by phosphopantothenoylcysteine decarboxylase / phosphopantothenate---cysteine ligase: LT85_1235.
4. Pantetheine 4'-phosphate <=> Dephospho-CoA. ATP + Pantetheine 4'-phosphate <=> Diphosphate + Dephospho-CoA (R03035, EC 2.7.7.3). Catalysed by pantetheine-phosphate adenylyltransferase: LT85_0635.
5. Dephospho-CoA => CoA. ATP + Dephospho-CoA <=> ADP + CoA (R00130, EC 2.7.1.24). Catalysed by dephospho-CoA kinase: LT85_4473.

[Further reactions]
- 3-Aminopropanal => beta-Alanine. 3-Aminopropanal + NAD+ + H2O <=> beta-Alanine + NADH + H+ (R00904, EC 1.2.1.3). Catalysed by aldehyde dehydrogenase (NAD+): LT85_0521, LT85_0030.
- CoA + Apo-[acyl-carrier protein] => Acyl-carrier protein + Adenosine 3',5'-bisphosphate. CoA + Apo-[acyl-carrier protein] <=> Adenosine 3',5'-bisphosphate + Acyl-carrier protein (R01625, EC 2.7.8.7, 2.7.8.-). Catalysed by holo-[acyl-carrier protein] synthase: LT85_1711; 4'-phosphopantetheinyl transferase: LT85_1878, LT85_2717, LT85_0335.
- Pyruvate => (S)-2-Acetolactate. (S)-2-Acetolactate + CO2 <=> 2 Pyruvate (R00226, EC 2.2.1.6). Catalysed by acetolactate synthase I/II/III large subunit: LT85_3108, LT85_0537, LT85_3507; acetolactate synthase I/III small subunit: LT85_3506.
- (S)-2-Acetolactate => (R)-2,3-Dihydroxy-3-methylbutanoate. (R)-2,3-Dihydroxy-3-methylbutanoate + NADP+ <=> (S)-2-Acetolactate + NADPH + H+ (R04439, EC 1.1.1.86). Catalysed by ketol-acid reductoisomerase: LT85_3505.
- (R)-2,3-Dihydroxy-3-methylbutanoate => 3-Methyl-2-oxobutanoic acid. (R)-2,3-Dihydroxy-3-methylbutanoate <=> 3-Methyl-2-oxobutanoic acid + H2O (R04441, EC 4.2.1.9). Catalysed by dihydroxy-acid dehydratase: LT85_3042.
- 3-Ureidopropionate => beta-Alanine. 3-Ureidopropionate + H2O <=> beta-Alanine + CO2 + Ammonia (R00905, EC 3.5.1.6). Catalysed by beta-ureidopropionase / N-carbamoyl-L-amino-acid hydrolase: LT85_3970.
- Pantetheine => Pantetheine 4'-phosphate. ATP + Pantetheine <=> ADP + Pantetheine 4'-phosphate (R02971, EC 2.7.1.33). Catalysed by type III pantothenate kinase: LT85_4789.
- N-((R)-Pantothenoyl)-L-cysteine => (R)-4'-Phosphopantothenoyl-L-cysteine. ATP + N-((R)-Pantothenoyl)-L-cysteine <=> ADP + (R)-4'-Phosphopantothenoyl-L-cysteine (R04391, EC 2.7.1.33). Catalysed by type III pantothenate kinase: LT85_4789.

[Compounds on the reference map, across all species]
CoA; Pyruvate; L-Aspartate; Adenosine 3',5'-bisphosphate; L-Cysteine; beta-Alanine; Uracil; 3-Methyl-2-oxobutanoic acid; L-Valine; Acyl-carrier protein; 5,6-Dihydrouracil; (R)-Pantoate; Spermine; Pantetheine; Pantothenate; Dephospho-CoA; 2-Dehydropantoate; (R)-4-Dehydropantoate; (R)-3,3-Dimethylmalate; Pantetheine 4'-phosphate; 3-Ureidopropionate; D-4'-Phosphopantothenate; Apo-[acyl-carrier protein]; N-((R)-Pantothenoyl)-L-cysteine; (R)-2,3-Dihydroxy-3-methylbutanoate; (R)-4'-Phosphopantothenoyl-L-cysteine; 3-Aminopropanal; Pantothenol; (S)-2-Acetolactate; (R)-4-Phosphopantoate

[Modules complete in this genome]
- Valine/isoleucine biosynthesis, pyruvate => valine / 2-oxobutanoate => isoleucine (M00019)
- Pantothenate biosynthesis, valine/L-aspartate => pantothenate (M00119)
- Coenzyme A biosynthesis, pantothenate => CoA (M00120)

[Related pathways]
- Glycolysis / Gluconeogenesis; Pyrimidine metabolism; Alanine, aspartate and glutamate metabolism; Cysteine and methionine metabolism; Arginine and proline metabolism; beta-Alanine metabolism; Propanoate metabolism
